Target: CLDN17
Organism: Homo sapiens
Evidence: text mining, prediction, high-throughput screens or automatic expansion of pathway diagrams; not curated as such by hand
Identifier: P56750
Protein name: Claudin-17

Text-mined or predicted regulation:
1. Transcription factors without a cited paper, each regulates transcription of CLDN17: EGR1 [PAZAR, DoRothEA confidence D]